A KEGG organism pathway
Organism: Chitinibacter mangrovi (Prokaryotes > Bacteria > Betaproteobacteria > Chitinibacter)
Derived from the reference map by orthology, which does not show that the pathway is active here.
Only part of this genome's gene assignments is listed here.

Reactions:
Geranylgeranyl diphosphate => Prephytoene diphosphate. 2 Geranylgeranyl diphosphate <=> Diphosphate + Prephytoene diphosphate (R02065, EC 2.5.1.32). Catalysed by 15-cis-phytoene synthase: hpnD (ABHF33_11695).
Prephytoene diphosphate => 15-cis-Phytoene. Prephytoene diphosphate <=> Diphosphate + 15-cis-Phytoene (R04218, EC 2.5.1.32). Catalysed by 15-cis-phytoene synthase: hpnD.
Prephytoene diphosphate => 15-cis-Phytoene. Prephytoene diphosphate <=> all-trans-Phytoene + Diphosphate (R07270, EC 2.5.1.32). Catalysed by 15-cis-phytoene synthase: hpnD.

Name of this pathway: Carotenoid biosynthesis - Chitinibacter mangrovi
KEGG pathway cmav00906
Class: Metabolism > Metabolism of terpenoids and polyketides
